# Cornified envelope formation - Pyxicephalus adspersus (African bullfrog)
KEGG pathway pads04382
Organism: Pyxicephalus adspersus (African bullfrog) (Eukaryotes > Animals > Amphibians > Anura)
Genes are placed on KEGG's reference pathway by orthology. The organism may not use every step.
Only part of this genome's gene assignments is listed here.
Class: Organismal Systems > Development and regeneration

[Interactions and regulation (reference wiring, genes placed by orthology)]
  Ultra-long-chain omega-hydroxy fatty acid binds DSG2/140330820 [DSG4].

[Genes]
  140329378: serine palmitoyltransferase [K00654; EC 2.3.1.50]
  140329887: serine palmitoyltransferase [K00654; EC 2.3.1.50]
  SPTLC1 (140333391): serine palmitoyltransferase [K00654; EC 2.3.1.50]
  SPTLC2 (140342278): serine palmitoyltransferase [K00654; EC 2.3.1.50]
  UGCG (140326158): ceramide glucosyltransferase [K00720; EC 2.4.1.80]
  FURIN (140322588): furin [K01349; EC 3.4.21.75]
  140329926: calpain-1 [K01367; EC 3.4.22.52]
  CAPN1 (140337642): calpain-1 [K01367; EC 3.4.22.52]
  140340334: protein-arginine deiminase [K01481; EC 3.5.3.15]
  PADI2 (140341398): protein-arginine deiminase [K01481; EC 3.5.3.15]
  HAL (140323882): histidine ammonia-lyase [K01745; EC 4.3.1.3]
  PPP2R1B (140340347): serine/threonine-protein phosphatase 2A regulatory subunit A [K03456]
  140341525: serine/threonine-protein phosphatase 2A regulatory subunit A [K03456]
  PPP2R2B (140323656): serine/threonine-protein phosphatase 2A regulatory subunit B [K04354]
  PPP2R2A (140324833): serine/threonine-protein phosphatase 2A regulatory subunit B [K04354]
  PPP2R2C (140327201): serine/threonine-protein phosphatase 2A regulatory subunit B [K04354]
  PPP2R2D (140338822): serine/threonine-protein phosphatase 2A regulatory subunit B [K04354]
  PPP2CA (140323568): serine/threonine-protein phosphatase 2A catalytic subunit [K04382; EC 3.1.3.16]
  PPP2CB (140326559): serine/threonine-protein phosphatase 2A catalytic subunit [K04382; EC 3.1.3.16]
  KDSR (140331088): 3-dehydrosphinganine reductase [K04708; EC 1.1.1.102]
  140321331: claudin [K06087]
  140322606: claudin [K06087]
  CLDN34 (140322613): claudin-34 [K06087]
  CLDN7 (140322618): claudin-7 [K06087]
  CLDN15 (140322716): LOW QUALITY PROTEIN: claudin-15 [K06087]
  CLDN14 (140322885): claudin-14 [K06087]
  140325663: claudin [K06087]
  CLDN23 (140326548): claudin-23 [K06087]
  140327462: claudin [K06087]
  140327795: claudin [K06087]
  CLDN18 (140328210): claudin-18 isoform X1 [K06087]
  140328278: claudin [K06087]
  CLDN11 (140328473): claudin-11 [K06087]
  CLDN16 (140328547): claudin-16 [K06087]
  CLDN1 (140328548): claudin-1 [K06087]
  CLDN20 (140329232): claudin-20 [K06087]
  CLDN10 (140330756): claudin-10 [K06087]
  CLDN12 (140331624): claudin [K06087]
  CLDN5 (140333771): claudin-5 [K06087]
  140334462: claudin [K06087]
  140340154: claudin [K06087]
  CLDN19 (140340400): claudin-19 isoform X1 [K06087]
  140340903: claudin [K06087]
  CLDN3 (140342450): claudin-3 [K06087]
  CLDN4 (140342459): claudin-4 [K06087]
  CLDN2 (140343915): claudin-2 [K06087]
  140326257: occludin [K06088]
  OCLN (140334105): occludin [K06088]
  COL4A1 (140324161): (RefSeq) collagen alpha-1(IV) chain [K06237]
  COL4A2 (140331179): (RefSeq) collagen alpha-2(IV) chain [K06237]
  COL4A6 (140344493): (RefSeq) collagen alpha-6(IV) chain isoform X1 [K06237]
  COL4A5 (140344498): (RefSeq) collagen alpha-5(IV) chain [K06237]
  LAMA3 (140330835): laminin, alpha 3/5 [K06240]
  LAMA5 (140333060): laminin, alpha 3/5 [K06240]
  LAMB3 (140340307): laminin, beta 3 [K06244]
  LAMC2 (140336564): laminin, gamma 2 [K06246]
  ITGA6 (140335598): integrin alpha-6 isoform X1 [K06485]
  ITGB4 (140325837): integrin beta 4 [K06525]
  DSG2 (140330819): desmoglein 2 [K07597]
  140330820: desmoglein 4 [K07599]
  COL17A1 (140339502): collagen type XVII alpha [K07603]
  140332376: keratin, type I cytoskeletal 19-like [K07604]
  140332411: keratin, type I cytoskeletal 42-like [K07604]
  140332482: LOW QUALITY PROTEIN: keratin, type I cytoskeletal 47 kDa-like [K07604]
  140333241: keratin, type I cytoskeletal 19-like [K07604]
  140333246: keratin, type I cytoskeletal 47 kDa-like isoform X1 [K07604]
  140335392: keratin, type I cytoskeletal 18-like isoform X1 [K07604]
  140343498: keratin, type I cytoskeletal 18-like [K07604]
  ST14 (140340776): suppressor of tumorigenicity protein 14 [K08670; EC 3.4.21.109]
  EPHX2 (140327959): soluble epoxide hydrolase / lipid-phosphate phosphatase [K08726; EC 3.3.2.10, 3.1.3.76]
  SLC27A4 (140344356): solute carrier family 27 (fatty acid transporter), member 1/4 [K08745; EC 6.2.1.-]
  JUP (140333226): junction plakoglobin [K10056]
  ELOVL4 (140328747): elongation of very long chain fatty acids protein 4 [K10249; EC 2.3.1.199]
  140334859: elongation of very long chain fatty acids protein 4 [K10249; EC 2.3.1.199]
  DSP (140331042): desmoplakin [K10381]
  DST (140329790): dystonin [K10382]
  EVPL (140325811): envoplakin [K10383]
  PPL (140335041): periplakin [K10386]
  PLEC (140330461): plectin [K10388]
  PPP2R3A (140328203): serine/threonine-protein phosphatase 2A regulatory subunit B'' [K11583]
  140331538: serine/threonine-protein phosphatase 2A regulatory subunit B'' [K11583]
  PPP2R3C (140342289): serine/threonine-protein phosphatase 2A regulatory subunit B'' [K11583]
  PPP2R5A (140329515): serine/threonine-protein phosphatase 2A regulatory subunit B' [K11584]
  PPP2R5D (140329940): serine/threonine-protein phosphatase 2A regulatory subunit B' [K11584]
  PPP2R5B (140337623): serine/threonine-protein phosphatase 2A regulatory subunit B' [K11584]
  PPP2R5E (140341782): serine/threonine-protein phosphatase 2A regulatory subunit B' [K11584]
  PPP2R5C (140342346): serine/threonine-protein phosphatase 2A regulatory subunit B' [K11584]
  ABHD5 (140331380): abhydrolase domain-containing protein 5 [K13699; EC 2.3.1.51]
  COL7A1 (140337457): collagen type VII alpha [K16628]
  GBA2 (140332813): non-lysosomal glucosylceramidase [K17108; EC 3.2.1.45]
  140342667: protein S100-A10 [K17274]
  140344783: hydroperoxide isomerase ALOXE3-like [K18684; EC 4.2.1.152, 5.4.4.7]
  140323029: epoxide hydrolase 3 [K22368; EC 3.3.2.10]
  S100A16 (140341871): protein S100-A16 [K23768]
  CERS3 (140324613): very-long-chain ceramide synthase / ultra-long-chain ceramide synthase [K24622; EC 2.3.1.297, 2.3.1.298]
  KAZN (140341491): kazrin [K28344]
  PKP3 (140337886): plakophilin 3 [K28841]
